Acylcarnitine 6-Hydroxydec-4-enedioylcarnitine (SMP0123879, PW125335)

Organism: Homo sapiens
Category: Metabolic

Reactions among these elements:
1. Malonyl-CoA => Acetyl-CoA + Carbon dioxide; catalysed by Malonyl-CoA decarboxylase, mitochondrial (MLYCD)
2. Acetyl-CoA + L-Carnitine <=> L-Acetylcarnitine + Coenzyme A; catalysed by Carnitine O-acetyltransferase (CRAT)
3. L-Acetylcarnitine + L-Carnitine => Acetyl-CoA + Coenzyme A; catalysed by Carnitine O-acetyltransferase (CRAT)
4. Acetyl-CoA => Malonyl-CoA; catalysed by Acetyl-CoA carboxylase 1 (ACACA)

Proteins:
Carnitine O-palmitoyltransferase 1, liver isoform (CPT1A, P50416); Long-chain fatty acid transport protein 1 (SLC27A1, Q6PCB7); Mitochondrial carnitine/acylcarnitine carrier protein (SLC25A20, O43772); Long-chain-fatty-acid--CoA ligase 1 (ACSL1, P33121); Acetyl-CoA carboxylase 1 (ACACA, Q13085); Malonyl-CoA decarboxylase, mitochondrial (MLYCD, O95822); Carnitine O-palmitoyltransferase 2, mitochondrial (CPT2, P23786); Carnitine O-acetyltransferase (CRAT, P43155); Transporter

Genes in the diagram:
SLC22A5

Compounds and other labels in the diagram:
Acetyl-CoA; Adenosine monophosphate; Adenosine triphosphate; Biotin; Carbon dioxide; Coenzyme A; Fatty Acids; L-Acetylcarnitine; L-Carnitine; Magnesium; Malonyl-CoA; Manganese; Pyrophosphate

Description:
6-Hydroxydec-4-enedioylcarnitine is an acylcarnitine. The general role of acylcarnitines is to transport acyl-groups, organic acids and fatty acids, from the cytoplasm into the mitochondria so that they can be broken down to produce energy. As part of this process, 6-hydroxydec-4-enedioic acid is first transported into the cell via the long-chain fatty acid transport protein 1 (FATP1). Once inside the cell it undergoes a reaction to form an acyl-CoA derivative called 6-hydroxydec-4-enedioyl-CoA. This reaction is facilitated by the long-chain fatty-acid CoA ligase 1 protein, which adds a CoA moiety to appropriate acyl groups. Many acyl-CoA groups will then further react with other zwitterionic compounds such as carnitine (to form acylcarnitines) and amino acids (to form acyl amides). The carnitine needed to form acylcarnitines inside the cell is transported into the cell by the organic cation/carnitine transporter 2. In forming an acylcarnitine derivative, 6-hydroxydec-4-enedioyl-CoA reacts with L-carnitine to form 6-hydroxydec-4-enedioylcarnitine. This reaction is catalyzed by carnitine O-palmitoyltransferase. This enzyme resides in the mitochondrial outer membrane. While this reaction takes place, the 6-hydroxydec-4-enedioylcarnitine is moved into the mitochondrial intermembrane space. Following the reaction, the newly synthesized acylcarnitine is transported into the mitochondrial matrix by a mitochondrial carnitine/acylcarnitine carrier protein found in the mitochondrial inner membrane. Once in the matrix, 6-hydroxydec-4-enedioylcarnitine can react with the carnitine O-palmitoyltransferase 2 enzyme found in the mitochondrial inner membrane to once again form 6-hydroxydec-4-enedioyl-CoA and L-carnitine. 6-Hydroxydec-4-enedioyl-CoA then enters into the mitochondrial beta-oxidation pathway to form aceytl-CoA. Acetyl-CoA can go on to enter the TCA cycle, or it can react with L-carnitine to form L-acetylcarnitine in a reaction catalyzed by Carnitine O-acetyltransferase. This reaction can occur in both directions, and L-acetylcarnitine and CoA can react to form acetyl-CoA and L-carnitine in certain circumstances. Finally, acetyl-CoA in the cytosol can be catalyzed by acetyl-CoA carboxylase 1 to form malonyl-CoA, which inhibits the action of carnitine O-palmitoyltransferase 1, thereby preventing 6-hydroxydec-4-enedioylcarnitine from forming and thereby preventing it from being transported into the mitochondria.

References:
PMID 1607358, PMID 8584017, PMID 14702039, PMID 12189492, PMID 7892212